Pathway: Basal transcription factors - Halorhabdus sp. BNX81
KEGG pathway habn03022
Organism: Halorhabdus sp. BNX81 (Prokaryotes > Archaea > Methanobacteriota > Halorhabdus)
Genes are placed on KEGG's reference pathway by orthology. The organism may not use every step.
Class: Genetic Information Processing > Transcription

## Genes
spt15 (HBNXHr_0360): transcription initiation factor TFIID TATA-box-binding protein [K03120]
sua7 (HBNXHr_0380): transcription initiation factor TFIIB [K03124]
sua7-2 (HBNXHr_0413): transcription initiation factor TFIIB [K03124]
sua7-3 (HBNXHr_1028): transcription initiation factor TFIIB [K03124]
sua7-4 (HBNXHr_1417): transcription initiation factor TFIIB [K03124]
sua7-5 (HBNXHr_2406): transcription initiation factor TFIIB [K03124]
sua7-6 (HBNXHr_2585): transcription initiation factor TFIIB [K03124]
tfe (HBNXHr_1282): transcription initiation factor TFIIE subunit alpha [K03136]
dinG (HBNXHr_0206): Rad3-related DNA helicase [K10844; EC 5.6.2.3]
HBNXHr_2085: DNA excision repair protein ERCC-2 [K10844; EC 5.6.2.3]
